# Amino sugar and nucleotide sugar metabolism - Staphylococcus gallinarum
KEGG pathway sgai00520
Organism: Staphylococcus gallinarum (Prokaryotes > Bacteria > Bacilli > Staphylococcus)
Derived from the reference map by orthology, which does not show that the pathway is active here.
Class: Metabolism > Glycan biosynthesis and metabolism

UDP-MurNAc biosynthesis, Fru-6P => UDP-MurNAc (module M00995, complete in this genome)
1. D-Fructose 6-phosphate => D-Glucosamine 6-phosphate. L-Glutamine + D-Fructose 6-phosphate <=> L-Glutamate + D-Glucosamine 6-phosphate (R00768, EC 2.6.1.16). Catalysed by glutamine---fructose-6-phosphate transaminase (isomerizing): glmS (K3U27_13275).
2. D-Glucosamine 6-phosphate <=> alpha-D-Glucosamine 1-phosphate. alpha-D-Glucosamine 1-phosphate <=> D-Glucosamine 6-phosphate (R02060, EC 5.4.2.10). Catalysed by phosphoglucosamine mutase: glmM (K3U27_13300).
3. alpha-D-Glucosamine 1-phosphate => N-Acetyl-alpha-D-glucosamine 1-phosphate. Acetyl-CoA + alpha-D-Glucosamine 1-phosphate <=> CoA + N-Acetyl-alpha-D-glucosamine 1-phosphate (R05332, EC 2.3.1.157). Catalysed by bifunctional UDP-N-acetylglucosamine pyrophosphorylase / glucosamine-1-phosphate N-acetyltransferase: glmU (K3U27_13485).
4. N-Acetyl-alpha-D-glucosamine 1-phosphate => UDP-N-acetyl-alpha-D-glucosamine. UTP + N-Acetyl-alpha-D-glucosamine 1-phosphate <=> Diphosphate + UDP-N-acetyl-alpha-D-glucosamine (R00416, EC 2.7.7.23). Catalysed by bifunctional UDP-N-acetylglucosamine pyrophosphorylase / glucosamine-1-phosphate N-acetyltransferase: glmU.
5. UDP-N-acetyl-alpha-D-glucosamine => UDP-N-acetyl-3-(1-carboxyvinyl)-D-glucosamine. Phosphoenolpyruvate + UDP-N-acetyl-alpha-D-glucosamine <=> UDP-N-acetyl-3-(1-carboxyvinyl)-D-glucosamine + Orthophosphate (R00660, EC 2.5.1.7). Catalysed by UDP-N-acetylglucosamine 1-carboxyvinyltransferase: murA (K3U27_12990), K3U27_13110.
6. UDP-N-acetyl-3-(1-carboxyvinyl)-D-glucosamine => UDP-N-acetylmuramate. UDP-N-acetylmuramate + NAD+ <=> UDP-N-acetyl-3-(1-carboxyvinyl)-D-glucosamine + NADH + H+ (R03191, EC 1.3.1.98). Catalysed by UDP-N-acetylmuramate dehydrogenase: K3U27_01395. Alternatively: UDP-N-acetylmuramate + NADP+ <=> UDP-N-acetyl-3-(1-carboxyvinyl)-D-glucosamine + NADPH + H+ (R03192, EC 1.3.1.98). Catalysed by UDP-N-acetylmuramate dehydrogenase: K3U27_01395.

UDP-Glc biosynthesis, Glc => UDP-Glc (module M00549, complete in this genome)
1. alpha-D-Glucose => alpha-D-Glucose 6-phosphate. ATP + alpha-D-Glucose <=> ADP + alpha-D-Glucose 6-phosphate (R01786, EC 2.7.1.2). Catalysed by glucokinase: K3U27_05210.
2. alpha-D-Glucose 6-phosphate <=> D-Glucose 1-phosphate. D-Glucose 1-phosphate <=> alpha-D-Glucose 6-phosphate (R00959, EC 5.4.2.2). Catalysed by phosphoglucomutase: K3U27_02860.
3. D-Glucose 1-phosphate <=> UDP-glucose. UTP + D-Glucose 1-phosphate <=> Diphosphate + UDP-glucose (R00289, EC 2.7.7.9). Catalysed by UTP--glucose-1-phosphate uridylyltransferase: galU (K3U27_07635).

UDP-Gal biosynthesis, Gal => UDP-Gal (module M00554, complete in this genome)
1. alpha-D-Galactose => alpha-D-Galactose 1-phosphate. ATP + alpha-D-Galactose <=> ADP + alpha-D-Galactose 1-phosphate (R01092, EC 2.7.1.6). Catalysed by galactokinase: K3U27_09430.
2. alpha-D-Galactose 1-phosphate <=> UDP-alpha-D-galactose. UDP-glucose + alpha-D-Galactose 1-phosphate <=> D-Glucose 1-phosphate + UDP-alpha-D-galactose (R00955, EC 2.7.7.12). Catalysed by UDPglucose--hexose-1-phosphate uridylyltransferase: galT (K3U27_09440).

Further reactions
D-Fructose 6-phosphate <=> D-Mannose 6-phosphate. D-Mannose 6-phosphate <=> D-Fructose 6-phosphate (R00772, EC 5.3.1.8). Catalysed by mannose-6-phosphate isomerase: manA (K3U27_07665), K3U27_13225.
UDP-glucuronate <=> UDP-D-galacturonate (R01385, EC 5.1.3.6). Catalysed by UDP-glucuronate 4-epimerase: K3U27_00225.
UDP-glucose <=> UDP-alpha-D-galactose (R00291, EC 5.1.3.2). Catalysed by UDP-glucose 4-epimerase: galE (K3U27_09435).
D-Glucosamine 6-phosphate => D-Fructose 6-phosphate. D-Glucosamine 6-phosphate + H2O <=> D-Fructose 6-phosphate + Ammonia (R00765, EC 3.5.99.6). Catalysed by glucosamine-6-phosphate deaminase: nagB (K3U27_00560), nagB (K3U27_07565).
UDP-N-acetyl-alpha-D-glucosamine <=> UDP-N-acetyl-D-mannosamine (R00420, EC 5.1.3.14). Catalysed by UDP-N-acetylglucosamine 2-epimerase (non-hydrolysing): wecB (K3U27_13045).
N-Acetyl-D-mannosamine 6-phosphate <=> N-Acetyl-D-glucosamine 6-phosphate. N-Acetyl-D-glucosamine 6-phosphate <=> N-Acetyl-D-mannosamine 6-phosphate (R02087, EC 5.1.3.9). Catalysed by N-acylglucosamine-6-phosphate 2-epimerase: K3U27_08225.
N-Acetyl-D-glucosamine 6-phosphate => D-Glucosamine 6-phosphate. N-Acetyl-D-glucosamine 6-phosphate + H2O <=> D-Glucosamine 6-phosphate + Acetate (R02059, EC 3.5.1.25). Catalysed by N-acetylglucosamine-6-phosphate deacetylase: nagA (K3U27_01205).
N-Acetyl-D-glucosamine => N-Acetyl-D-glucosamine 6-phosphate. Protein N(pi)-phospho-L-histidine + N-Acetyl-D-glucosamine <=> Protein histidine + N-Acetyl-D-glucosamine 6-phosphate (R05199, EC 2.7.1.193). Catalysed by sugar PTS system EIIA component: K3U27_04665; N-acetylglucosamine PTS system EIICBA or EIICB component: nagE (K3U27_06165).
N-Acetylmuramic acid 6-phosphate <=> N-Acetyl-D-glucosamine 6-phosphate. (R)-Lactate + N-Acetyl-D-glucosamine 6-phosphate <=> N-Acetylmuramic acid 6-phosphate + H2O (R08555, EC 4.2.1.126). Catalysed by N-acetylmuramic acid 6-phosphate etherase: murQ (K3U27_09260).
N-Acetylmuramate => N-Acetylmuramic acid 6-phosphate. N-Acetylmuramate + Protein N(pi)-phospho-L-histidine <=> N-Acetylmuramic acid 6-phosphate + Protein histidine (R08559, EC 2.7.1.192). Catalysed by sugar PTS system EIIA component: K3U27_04665.
alpha-D-Glucose 6-phosphate <=> beta-D-Fructose 6-phosphate (R02740, EC 5.3.1.9). Catalysed by glucose-6-phosphate isomerase: K3U27_02470.
alpha-D-Glucose 6-phosphate <=> D-Fructose 6-phosphate (R13199, EC 5.3.1.9). Catalysed by glucose-6-phosphate isomerase: K3U27_02470.
D-Fructose => D-Fructose 6-phosphate. ATP + D-Fructose <=> ADP + D-Fructose 6-phosphate (R00760, EC 2.7.1.4). Catalysed by fructokinase: K3U27_12370.
D-Glucose => alpha-D-Glucose 6-phosphate. Protein N(pi)-phospho-L-histidine + D-Glucose <=> Protein histidine + alpha-D-Glucose 6-phosphate (R02738, EC 2.7.1.199). Catalysed by sugar PTS system EIIA component: K3U27_04665; maltose/glucose PTS system EIICB component: K3U27_07560; glucose PTS system EIICBA or EIICB component: ptsG (K3U27_08075).

Compounds on the reference map, across all species
UDP-glucose; D-Glucose; UDP-N-acetyl-alpha-D-glucosamine; UDP-alpha-D-galactose; D-Fructose 6-phosphate; D-Fructose; GDP-mannose; D-Glucose 1-phosphate; N-Acetyl-D-glucosamine; D-Mannose; UDP-glucuronate; D-Xylose; UDP-D-xylose; D-Glucuronate; UDP-N-acetyl-D-galactosamine; D-Arabinose; L-Arabinose; alpha-D-Glucose; D-Mannose 6-phosphate; GDP-L-fucose; D-Glucosamine; D-Galacturonate; D-Glucosamine 6-phosphate; N-Acetyl-D-glucosamine 6-phosphate; GDP-glucose; alpha-D-Galactose 1-phosphate; Chitin; ADP-glucose; CDP-glucose; UDP-D-galacturonate; D-Mannose 1-phosphate; N-Acetyl-D-mannosamine; alpha-D-Glucose 6-phosphate; Pectin; Chitosan; dTDP-glucose; UDP-L-arabinose; GDP-D-mannuronate; alpha-D-Galactose; L-Fucose; UDP-N-acetylmuramate; N-Acetyl-D-galactosamine; UDP-N-acetyl-D-mannosamine; UDP-apiose; Chitobiose; D-Galactosamine; GDP-L-galactose; 1,4-beta-D-Xylan; Arabinan; N-Acetylmuramate; L-Fucose 1-phosphate; UDP-alpha-D-galactofuranose; alpha-D-Xylose 1-phosphate; beta-L-Arabinose 1-phosphate; 1-Phospho-alpha-D-galacturonate; N-Acetyl-D-mannosamine 6-phosphate; N-Acetyl-alpha-D-glucosamine 1-phosphate; UDP-N-acetyl-3-(1-carboxyvinyl)-D-glucosamine; D-Glucuronate 1-phosphate; D-Glucosaminide; alpha-D-Glucosamine 1-phosphate; N-Acetyl-D-galactosamine 6-phosphate; D-Galactosamine 6-phosphate; UDP-6-sulfoquinovose; GDP-L-gulose; alpha-D-Arabinopyranose 1-phosphate; N-Acetylmuramic acid 6-phosphate; GDP-D-arabinopyranose; N-Acetyl-alpha-D-galactosamine 1-phosphate; UDP-L-arabinofuranose; 1,6-Anhydro-N-acetyl-beta-muramate; N-Acetylmuramic acid alpha-1-phosphate; alpha-D-Galactosamine 1-phosphate

Modules complete in this genome
UDP-Glc biosynthesis, Glc => UDP-Glc (M00549)
UDP-Gal biosynthesis, Gal => UDP-Gal (M00554)
UDP-GlcNAc biosynthesis, prokaryotes, Fru-6P => UDP-GlcNAc (M00909)
UDP-MurNAc biosynthesis, Fru-6P => UDP-MurNAc (M00995)

Related pathways
Glycolysis / Gluconeogenesis; Pentose and glucuronate interconversions; Fructose and mannose metabolism; Galactose metabolism; Ascorbate and aldarate metabolism; Starch and sucrose metabolism; Streptomycin biosynthesis; Biosynthesis of various nucleotide sugars; Peptidoglycan biosynthesis
